Morganella morganii L241
========================

Carbohydrate-active enzymes of this genome, by CAZy family (locus or protein name [GenBank protein]).
Taxonomy ID: 582
Lineage: cellular organisms; Bacteria; Pseudomonadati; Pseudomonadota; Gammaproteobacteria; Enterobacterales; Morganellaceae; Morganella
Glycoside Hydrolases (GH) in 20 proteins; GlycosylTransferases (GT) in 29 proteins; Carbohydrate Esterases (CE) in 3 proteins; Auxiliary Activitys (AA) in 1 proteins; Carbohydrate-Binding Modules (CBM) in 3 proteins

GH2 (1): D8758_05380 [AZP24957.1]
GH3 (2): D8758_16850 [AZP27040.1]; D8758_06450 [AZP25145.1]
GH23 (4): D8758_11950 (MltF) [AZP26156.1]; D8758_14490 (MltC) [AZP26608.1]; D8758_16595 [AZP26995.1]; D8758_07835 [AZP25400.1]
GH23+CBM50+CBM50 (1): D8758_14855 [AZP26672.1]
GH24 (4): D8758_06045 [AZP25067.1]; D8758_06705 [AZP25189.1]; D8758_10950 [AZP25977.1]; D8758_08135 [AZP25455.1]
GH32 (1): D8758_03040 (fragment) [AZP27374.1]
GH73 (1): D8758_11415 (FlgJ) [AZP27467.1]
GH102 (1): D8758_16140 [AZP26910.1]
GH103 (1): D8758_09915 [AZP25783.1]
GHnc (4): D8758_02600 [AZP24441.1]; D8758_18665 [AZP27560.1]; D8758_10140 [AZP25824.1]; D8758_06415 (MltG) [AZP25138.1]
GT2 (5): D8758_11230 [AZP26025.1]; D8758_07900 [AZP25410.1]; D8758_18150 [AZP27274.1]; D8758_18130 [AZP27270.1]; D8758_07695 [AZP25372.1]
GT4 (3): D8758_10805 [AZP25950.1]; D8758_18115 [AZP27268.1]; D8758_18110 [AZP27267.1]
GT9 (3): D8758_18100 (RfaC) [AZP27265.1]; D8758_18120 (RfaQ) [AZP27269.1]; D8758_18095 (RfaF) [AZP27264.1]
GT19 (1): D8758_15975 [AZP26881.1]
GT25 (1): D8758_03615 (fragment) [AZP24632.1]
GT26 (2): D8758_01310 [AZP24212.1]; D8758_18025 (fragment) [AZP27251.1]
GT28 (1): D8758_04935 (MurG) [AZP24874.1]
GT30 (1): D8758_18125 [AZP27531.1]
GT51 (5): D8758_00370 [AZP24051.1]; D8758_15010 [AZP26702.1]; D8758_03570 [AZP24624.1]; D8758_11810 [AZP26130.1]; D8758_03715 (PbpC) [AZP24651.1]
GT56 (1): D8758_01300 [AZP24210.1]
GT83 (2): D8758_07930 [AZP25416.1]; D8758_07915 [AZP25413.1]
GT119 (2): D8758_13945 (RodA) [AZP26512.1]; D8758_04930 (FtsW) [AZP24873.1]
GT120 (1): D8758_01305 [AZP24211.1]
GT121 (1): D8758_18145 [AZP27273.1]
CE9 (2): D8758_04485 (NagA) [AZP24788.1]; D8758_13780 [AZP26488.1]
CE11 (1): D8758_04965 [AZP24880.1]
AA10 (1): D8758_00170 [AZP24021.1]
CBM50 (2): D8758_15815 (NlpD) [AZP26855.1]; D8758_10070 (MepM) [AZP27454.1]